A KEGG organism pathway
Organism: Selenomonas dianae (Prokaryotes > Bacteria > other Bacillota > Selenomonas)
Derived from the reference map by orthology, which does not show that the pathway is active here.

Interactions and regulation (reference wiring, genes placed by orthology):
- beta-Lactam antibiotics inhibits QU667_05455 [mrcA], mrdA and the complex of QU667_04395 [acrB] + QU667_04390 [acrA] + QU667_02060 [tolC].

Genes:
- QU667_04390: efflux RND transporter periplasmic adaptor subunit [K03585]
- QU667_04395: multidrug efflux RND transporter permease subunit [K18138]
- QU667_02060: TolC family protein [K12340]
- QU667_05455: penicillin-binding protein 1A [K05366; EC 2.4.99.28, 3.4.16.4]
- mrdA (QU667_06795): penicillin-binding protein 2 [K05515; EC 3.4.16.4]

This pathway is beta-Lactam resistance - Selenomonas dianae.
KEGG pathway sdia01501
Class: Human Diseases > Drug resistance: antimicrobial
